Disks large homolog 4 (Dlg4, UniProt Q91WJ1)

Organism: Mus musculus

Regulation:
Disks large homolog 4 activates (+) Nitric-oxide synthase, brain

Function:
Interacts with the cytoplasmic tail of NMDA receptor subunits and shaker-type potassium channels. Required for synaptic plasticity associated with NMDA receptor signaling. Overexpression or depletion of DLG4 changes the ratio of excitatory to inhibitory synapses in hippocampal neurons. May reduce the amplitude of ASIC3 acid-evoked currents by retaining the channel intracellularly. May regulate the intracellular trafficking of ADR1B. Also regulates AMPA-type glutamate receptor (AMPAR) immobilization at postsynaptic density keeping the channels in an activated state in the presence of glutamate and preventing synaptic depression (Probable).